Path2Models BMID000000140799: Diterpenoid biosynthesis
Organism: Arabidopsis thaliana
24 reactions and 16 genes.
The model assigns no subsystems; reactions are grouped by the KEGG pathway of their KEGG reaction, so a group may be only a fragment of its pathway. Arrows are two-way because the pipeline did not curate directions.

1. ent-Copalyl-diphosphate lyase, EC 5.5.1.13
   Geranylgeranyl diphosphate <-> ent-copalyl diphosphate  (intracellular)
   Genes: GA1

2. ent-Copalyl-diphosphate diphosphate-lyase, EC 4.2.3.19
   diphosphate(3-) + ent-kaurene <-> ent-copalyl diphosphate  (intracellular)
   Genes: GA2

3. (gibberellin-1),2-oxoglutarate:oxygen oxidoreductase (2beta-hydroxylating), EC 1.14.11.-, 1.14.11.13
   CO(2) + succinate(2-) + GA29 <-> gibberellin A20(1-) + 2-oxoglutarate + dioxygen  (intracellular)
   Genes: GA2OX6 or GA2OX2 or GA2OX4 or ATGA2OX1 or ATGA2OX3

4. (gibberellin-44),2-oxoglutarate:oxygen oxidoreductase, EC 1.14.11.12
   CO(2) + gibberellin A20(1-) <-> gibberellin A19(2-)  (intracellular)
   Genes: GA20OX4 or GA20OX1 or GA20OX3 or GA20OX2

5. (Gibberellin-44),2-oxoglutarate:oxygen oxidoreductase, EC 1.14.11.12
   CO(2) + H2O + gibberellin A19(2-) + succinate(2-) <-> 2-oxoglutarate + GA44 (open lactone form) + dioxygen  (intracellular)
   Genes: GA20OX4 or GA20OX1 or GA20OX3 or GA20OX2

6. (gibberellin-44),2-oxoglutarate:oxygen oxidoreductase, EC 1.14.11.-, 1.14.11.12
   CO(2) + succinate(2-) + GA44 (open lactone form) <-> 2-oxoglutarate + GA53 + dioxygen  (intracellular)
   Genes: GA20OX4 or GA20OX1 or GA20OX3 or GA20OX2

7. (gibberellin-44),2-oxoglutarate:oxygen oxidoreductase, EC 1.14.11.-, 1.14.11.12
   CO(2) + H2O + succinate(2-) + GA24 <-> 2-oxoglutarate + GA15 (open lactone form) + dioxygen  (intracellular)
   Genes: GA20OX4 or GA20OX1 or GA20OX3 or GA20OX2

8. (gibberellin-44),2-oxoglutarate:oxygen oxidoreductase, EC 1.14.11.12
   CO(2) + succinate(2-) + GA15 (open lactone form) <-> 2-oxoglutarate + gibberellin A12(2-) + dioxygen  (intracellular)
   Genes: GA20OX4 or GA20OX1 or GA20OX3 or GA20OX2

9. ent-Kaur-16-en-19-oate,NADPH:oxygen oxidoreductase (hydroxylating), EC 1.14.13.79
   H2O + gibberellin A12(2-) + NADP(+) <-> gibberellin A12 aldehyde(1-) + dioxygen + NADPH  (intracellular)
   Genes: CYP88A3 or KAO2

10. ent-Kaur-16-en-19-oate,NADPH:oxygen oxidoreductase (hydroxylating), EC 1.14.13.79
   H(+) + ent-7alpha-hydroxykaur-16-en-19-oate + dioxygen + NADPH <-> gibberellin A12 aldehyde(1-) + 2 H2O + NADP(+)  (intracellular)
   Genes: CYP88A3 or KAO2

11. ent-kaur-16-ene,NADPH:oxygen oxidoreductase (hydroxylating), EC 1.14.13.78
   H2O + ent-kaur-16-en-19-ol + NADP(+) <-> H(+) + ent-kaurene + dioxygen + NADPH  (intracellular)
   Genes: GA3

12. ent-Kaur-16-ene,NADPH:oxygen oxidoreductase (hydroxylating), EC 1.14.13.78
   2 H2O + ent-kaur-16-en-19-al + NADP(+) <-> H(+) + ent-kaur-16-en-19-ol + dioxygen + NADPH  (intracellular)
   Genes: GA3

13. ent-Kaur-16-ene,NADPH:oxygen oxidoreductase (hydroxylating), EC 1.14.13.78
   H2O + NADP(+) + ent-kaur-16-en-19-oate <-> ent-kaur-16-en-19-al + dioxygen + NADPH  (intracellular)
   Genes: GA3

14. ent-Kaur-16-en-19-oate,NADPH:oxygen oxidoreductase (hydroxylating), EC 1.14.13.79
   H(+) + dioxygen + NADPH + ent-kaur-16-en-19-oate <-> ent-7alpha-hydroxykaur-16-en-19-oate + H2O + NADP(+)  (intracellular)
   Genes: CYP88A3 or KAO2

15. ent-Kaur-16-en-19-oate,NADPH:oxygen oxidoreductase (hydroxylating), EC 1.14.13.79
   H(+) + ent-7alpha-hydroxykaur-16-en-19-oate + dioxygen + NADPH <-> ent-6α, 7α-dihydroxykaur-16-en-19-oate + H2O + NADP(+)  (intracellular)
   Genes: CYP88A3 or KAO2

16. (Gibberellin-1),2-oxoglutarate:oxygen oxidoreductase (2beta-hydroxylating), EC 1.14.11.13
   CO(2) + succinate(2-) + gibberellin A8 <-> gibberellin A1(1-) + 2-oxoglutarate + dioxygen  (intracellular)
   Genes: GA2OX6 or GA2OX2 or GA2OX4 or ATGA2OX1 or ATGA2OX3

17. (Gibberellin-20),2-oxoglutarate:oxygen oxidoreductase (3beta-hydroxylating), EC 1.14.11.15
   CO(2) + gibberellin A1(1-) + succinate(2-) <-> gibberellin A20(1-) + 2-oxoglutarate + dioxygen  (intracellular)
   Genes: GA3OX1

18. (gibberellin-1),2-oxoglutarate:oxygen oxidoreductase (2beta-hydroxylating), EC 1.14.11.-, 1.14.11.13
   CO(2) + succinate(2-) + GA51 <-> 2-oxoglutarate + gibberellin A9 + dioxygen  (intracellular)
   Genes: GA2OX6 or GA2OX2 or GA2OX4 or ATGA2OX1 or ATGA2OX3

19. (gibberellin-44),2-oxoglutarate:oxygen oxidoreductase, EC 1.14.11.12
   CO(2) + gibberellin A9 <-> GA24  (intracellular)
   Genes: GA20OX4 or GA20OX1 or GA20OX3 or GA20OX2

20. (gibberellin-20),2-oxoglutarate:oxygen oxidoreductase (3beta-hydroxylating), EC 1.14.11.-, 1.14.11.15
   CO(2) + gibberellin A4 + succinate(2-) <-> 2-oxoglutarate + gibberellin A9 + dioxygen  (intracellular)
   Genes: GA3OX1 or GA3OX2

21. (gibberellin-1),2-oxoglutarate:oxygen oxidoreductase (2beta-hydroxylating), EC 1.14.11.-, 1.14.11.13
   CO(2) + succinate(2-) + GA34 <-> gibberellin A4 + 2-oxoglutarate + dioxygen  (intracellular)
   Genes: GA2OX6 or GA2OX2 or GA2OX4 or ATGA2OX1 or ATGA2OX3

22. (gibberellin-1),2-oxoglutarate:oxygen oxidoreductase (2beta-hydroxylating), EC 1.14.11.13
   GA34 <-> Gibberellin A34-catabolite  (intracellular)
   Genes: GA2OX2

23. (gibberellin-1),2-oxoglutarate:oxygen oxidoreductase (2beta-hydroxylating), EC 1.14.11.13
   gibberellin A8 <-> Gibberellin A8-catabolite  (intracellular)
   Genes: ATGA2OX3

24. (gibberellin-1),2-oxoglutarate:oxygen oxidoreductase (2beta-hydroxylating), EC 1.14.11.13
   GA51 <-> Gibberellin A51-catabolite  (intracellular)
   Genes: GA2OX2

Genes: GA1, GA2, GA3, CYP88A3, KAO2, GA20OX4, GA20OX1, GA20OX3, GA20OX2, GA2OX6, GA2OX2, GA2OX4, ATGA2OX1, ATGA2OX3, GA3OX1, GA3OX2